A KEGG organism pathway
Organism: Jatropha curcas (Barbados nut) (Eukaryotes > Plants > Eudicots > Spurge family)
Projected from a reference pathway through KEGG orthologs, so not all of it need apply to this organism.

## Reaction sequence 1
(1) D-Mannose => D-Mannose 6-phosphate. ATP + D-Mannose <=> ADP + D-Mannose 6-phosphate (R01326, EC 2.7.1.1). Catalysed by hexokinase: HXK3 (105635349), 105631535, HXK2 (105637848), 105648314.
(2) D-Mannose 6-phosphate <=> D-Mannose 1-phosphate (R01818, EC 5.4.2.8). Catalysed by phosphomannomutase: PMM (105643018).
(3) D-Mannose 1-phosphate => GDP-mannose. GTP + D-Mannose 1-phosphate <=> Diphosphate + GDP-mannose (R00885, EC 2.7.7.13). Catalysed by mannose-1-phosphate guanylyltransferase: 105632831, CYT1 (105647169), 105640441, 105642237.

## Reaction sequence 2
(1) GDP-mannose => GDP-4-dehydro-6-deoxy-D-mannose. GDP-mannose <=> GDP-4-dehydro-6-deoxy-D-mannose + H2O (R00888, EC 4.2.1.47). Catalysed by GDPmannose 4,6-dehydratase: 105628707.
(2) GDP-4-dehydro-6-deoxy-D-mannose => GDP-L-fucose. GDP-L-fucose + NADP+ <=> GDP-4-dehydro-6-deoxy-D-mannose + NADPH + H+ (R05692, EC 1.1.1.271). Catalysed by GDP-L-fucose synthase: 105643941.

## Further reactions
- D-Fructose 6-phosphate <=> D-Mannose 6-phosphate. D-Mannose 6-phosphate <=> D-Fructose 6-phosphate (R00772, EC 5.3.1.8). Catalysed by mannose-6-phosphate isomerase: 105642048.
- D-Fructose => D-Fructose 6-phosphate. ATP + D-Fructose <=> ADP + D-Fructose 6-phosphate (R00760, EC 2.7.1.1, 2.7.1.4). Catalysed by hexokinase: HXK3, 105631535, HXK2, 105648314; fructokinase: 105634391, 105628397, 105631054, 105643076, 105638575, 105648537.
- D-Fructose 6-phosphate => D-Fructose 1,6-bisphosphate. ATP + D-Fructose 6-phosphate <=> ADP + D-Fructose 1,6-bisphosphate (R00756, EC 2.7.1.11). Catalysed by 6-phosphofructokinase 1: PFK2 (105636232), 105631524, PFK5 (105641667), 105637812, PFK6 (105638195), PFK4 (105648651).
- D-Fructose 1,6-bisphosphate => D-Fructose 6-phosphate. D-Fructose 1,6-bisphosphate + H2O <=> D-Fructose 6-phosphate + Orthophosphate (R00762, EC 3.1.3.11). Catalysed by fructose-1,6-bisphosphatase I: FBP (105629115), HCEF1 (105646664), 105641442.
- D-Fructose 6-phosphate <=> D-Fructose 1,6-bisphosphate. Diphosphate + D-Fructose 6-phosphate <=> Orthophosphate + D-Fructose 1,6-bisphosphate (R00764, EC 2.7.1.90). Catalysed by diphosphate-dependent phosphofructokinase: 105635161, 105649286.
- D-Fructose 1,6-bisphosphate <=> D-Glyceraldehyde 3-phosphate. D-Fructose 1,6-bisphosphate <=> Glycerone phosphate + D-Glyceraldehyde 3-phosphate (R01068, EC 4.1.2.13). Catalysed by fructose-bisphosphate aldolase, class I: PDE345 (105636913), 105637370, 105629454, 105639139, FBA1 (105643837).
- D-Glyceraldehyde 3-phosphate <=> Glycerone phosphate (R01015, EC 5.3.1.1). Catalysed by triosephosphate isomerase (TIM): 105637153, TPI (105647635), TIM (105643783).
- beta-D-Fructose 2,6-bisphosphate => D-Fructose 6-phosphate. beta-D-Fructose 2,6-bisphosphate + H2O <=> D-Fructose 6-phosphate + Orthophosphate (R00763, EC 3.1.3.46). Catalysed by 6-phosphofructo-2-kinase / fructose-2,6-biphosphatase 3: F2KP (105639595).
- D-Fructose 1-phosphate <=> Glycerone phosphate + D-Glyceraldehyde (R02568, EC 4.1.2.13). Catalysed by fructose-bisphosphate aldolase, class I: PDE345, 105637370, 105629454, 105639139, FBA1.
- beta-D-Fructose 2,6-bisphosphate => beta-D-Fructose 6-phosphate. beta-D-Fructose 2,6-bisphosphate + H2O <=> beta-D-Fructose 6-phosphate + Orthophosphate (R02731, EC 3.1.3.46). Catalysed by 6-phosphofructo-2-kinase / fructose-2,6-biphosphatase 3: F2KP.
- 1,4-beta-D-Mannan => D-Mannose. 1,4-beta-D-Mannan + (n-1) H2O <=> n D-Mannose (R01332, EC 3.2.1.78). Catalysed by mannan endo-1,4-beta-mannosidase: 105634438, 105642735, MAN7 (105650439), 105633825.
- D-Sorbitol <=> D-Fructose. D-Sorbitol + NAD+ <=> D-Fructose + NADH + H+ (R00875, EC 1.1.1.14). Catalysed by L-iditol 2-dehydrogenase: 105648525, 105648527.
- alpha-D-Glucose <=> D-Fructose (R00878, EC 5.3.1.5). Catalysed by xylose isomerase: 105628483.

The pathway described above: Fructose and mannose metabolism - Jatropha curcas (Barbados nut)
KEGG pathway jcu00051
Class: Metabolism > Carbohydrate metabolism

## Modules complete in this genome
- GDP-L-Fuc biosynthesis, GDP-Man => GDP-L-Fuc (M01016)
- GDP-Man biosynthesis, Man => GDP-Man (M01015)
- GDP-Man biosynthesis, Fru-6P => GDP-Man (M01000)
